Organism: Beta vulgaris subsp. vulgaris
Source: MapMan bin assignment (MapMan store resource 534)

Genes assigned to this bin (4):
bv2_043620_issn, bv6_151640_wgui, bv7_179120_xqao, bv6_151630_wxyh

MapMan bin: Protein modification > phosphorylation > protein serine/threonine phosphatase superfamily > PPP Fe-Zn-dependent phosphatase families > PP2A-class  phosphatase complexes > regulatory component B1
Identifier: 18.4.25.1.2.3
Parent bin: Protein modification > phosphorylation > protein serine/threonine phosphatase superfamily > PPP Fe-Zn-dependent phosphatase families > PP2A-class  phosphatase complexes
